One subsystem of EMBL GEMs Corynebacterium epidermidicanis DSM 45586, a genome-scale metabolic model of Corynebacterium epidermidicanis DSM 45586: 5 reactions and 5 genes.
The model file names no subsystems; reactions are grouped by the subsystem or pathway that their identifiers have in BiGG, VMH, KEGG or MetaCyc, so a group may be only a fragment of its pathway.

1. Malic enzyme (NAD), EC 1.1.1.39
   L-Malate + NAD+ → CO2 + NADH + Pyruvate  (cytosol)
   Genes: WP_047239788.1

2. Malic enzyme (NADP), EC 1.1.1.40
   L-Malate + NADP+ → CO2 + NADPH + Pyruvate  (cytosol)
   Genes: WP_047239788.1

3. Inorganic diphosphatase, EC 3.6.1.1
   H2O + Diphosphate → H+ + 2 Phosphate  (cytosol)
   Genes: WP_047239890.1 or WP_047240909.1 or WP_052843370.1

4. Inorganic triphosphatase, EC 3.6.1.25
   H2O + Inorganic triphosphate → H+ + Phosphate + Diphosphate  (cytosol)
   Genes: WP_047239890.1

5. Phosphoenolpyruvate carboxykinase, EC 4.1.1.49
   ATP + Oxaloacetate → ADP + CO2 + Phosphoenolpyruvate  (cytosol)
   Genes: WP_047241029.1

Genes: WP_047239788.1, WP_047239890.1, WP_047240909.1, WP_052843370.1, WP_047241029.1

Subsystem: Anaplerotic Reactions